Siroheme biosynthesis in Salinadaptatus halalkaliphilus

Class: Porphyrin-containing compound metabolism. Proteins placed by automatic annotation (unreviewed entries).

Sub-pathway: sirohydrochlorin from precorrin-2
Step 1 of 1: precorrin-2 dehydrogenase (EC 1.3.1.76). Genes: D8Y22_12130 (A0A4S3TKB3)
  precorrin-2 + NAD(+) = sirohydrochlorin + NADH + 2 H(+) [RHEA:15613]
